Organism: Niallia circulans. Proteins placed by automatic annotation (unreviewed entries).

Sub-pathway: UMP from uracil
Step 1 of 1: uracil phosphoribosyltransferase (EC 2.4.2.9). Genes: upp (ABW02_04455, A0A0J1IN79)
  UMP + diphosphate = 5-phospho-alpha-D-ribose 1-diphosphate + uracil [RHEA:13017]

Sub-pathway: UMP from uridine
Step 1 of 1: uridine/cytidine kinase (EC 2.7.1.48). Genes: udk (ABW02_20000, A0A0J1IAL7)
  cytidine + ATP = CMP + ADP + H(+) [RHEA:24674]
  uridine + ATP = UMP + ADP + H(+) [RHEA:16825]

Pathway: UMP biosynthesis via salvage pathway (pyrimidine metabolism) in Niallia circulans.
